UDP-alpha-D-glucuronate biosynthesis in Octodon degus

Class: Nucleotide-sugar biosynthesis. Proteins placed by automatic annotation (unreviewed entries).

Sub-pathway: UDP-alpha-D-glucuronate from UDP-alpha-D-glucose
Step 1 of 1: UDP-glucose 6-dehydrogenase (EC 1.1.1.22). Genes: Ugdh (A0A6P6DES0)
  UDP-alpha-D-glucose + 2 NAD(+) + H2O = UDP-alpha-D-glucuronate + 2 NADH + 3 H(+) [RHEA:23596]
